Organism: Lactuca sativa
Source: LettuceCyc enzyme list, placed on PMN pathways by enzyme name (computationally predicted pathway/genome database)

Reactions in order:
1. 1-oleoyl-2-oleoyl-phosphatidylcholine + dioxygen + 2 ferrocytochrome b5 + 2 H+ => 1-linoleoyl-2-oleoyl-phosphatidylcholine + 2 H2O + 2 ferricytochrome b5 (EC 1.14.19.22)
   no enzyme is linked to this step in the database
2. 1-linoleoyl-2-oleoyl-phosphatidylcholine + dioxygen + 2 ferrocytochrome b5 + 2 H+ => 1-α-linolenoyl-2-oleoyl-phosphatidylcholine + 2 H2O + 2 ferricytochrome b5 (EC 1.14.19.25)
   no enzyme is linked to this step in the database
3. 1-α-linolenoyl-2-oleoyl-phosphatidylcholine + dioxygen + 2 ferrocytochrome b5 + 2 H+ => 1-α-linolenoyl-2-linoleoyl-phosphatidylcholine + 2 H2O + 2 ferricytochrome b5 (EC 1.14.19.22)
   no enzyme is linked to this step in the database
4. 1-oleoyl-2-oleoyl-phosphatidylcholine + dioxygen + 2 ferrocytochrome b5 + 2 H+ => 1-oleoyl-2-linoleoyl-phosphatidylcholine + 2 H2O + 2 ferricytochrome b5 (EC 1.14.19.22)
   no enzyme is linked to this step in the database
5. 1-oleoyl-2-linoleoyl-phosphatidylcholine + dioxygen + 2 ferrocytochrome b5 + 2 H+ => 1-linoleoyl-2-linoleoyl-phosphatidylcholine + 2 H2O + 2 ferricytochrome b5 (EC 1.14.19.22)
   no enzyme is linked to this step in the database
6. 1-linoleoyl-2-linoleoyl-phosphatidylcholine + dioxygen + 2 ferrocytochrome b5 + 2 H+ => 1-α-linolenoyl-2-linoleoyl-phosphatidylcholine + 2 H2O + 2 ferricytochrome b5 (EC 1.14.19.25)
   no enzyme is linked to this step in the database
7. 1-α-linolenoyl-2-linoleoyl-phosphatidylcholine + dioxygen + 2 ferrocytochrome b5 + 2 H+ => 1-α-linolenoyl-2-α-linolenoyl-phosphatidylcholine + 2 H2O + 2 ferricytochrome b5 (EC 1.14.19.25)
   no enzyme is linked to this step in the database
   follows step 3
8. 1-oleoyl-2-linoleoyl-phosphatidylcholine + dioxygen + 2 ferrocytochrome b5 + 2 H+ => 1-oleoyl-2-α-linolenoyl-phosphatidylcholine + 2 H2O + 2 ferricytochrome b5 (EC 1.14.19.25)
   no enzyme is linked to this step in the database
   follows step 4
9. 1-oleoyl-2-α-linolenoyl-phosphatidylcholine + dioxygen + 2 ferrocytochrome b5 + 2 H+ => 1-linoleoyl-2-α-linolenoyl-phosphatidylcholine + 2 H2O + 2 ferricytochrome b5 (EC 1.14.19.22)
   no enzyme is linked to this step in the database
10. 1-linoleoyl-2-oleoyl-phosphatidylcholine + dioxygen + 2 ferrocytochrome b5 + 2 H+ => 1-linoleoyl-2-linoleoyl-phosphatidylcholine + 2 H2O + 2 ferricytochrome b5 (EC 1.14.19.22)
   no enzyme is linked to this step in the database
   follows step 1
11. 1-linoleoyl-2-linoleoyl-phosphatidylcholine + dioxygen + 2 ferrocytochrome b5 + 2 H+ => 1-linoleoyl-2-α-linolenoyl-phosphatidylcholine + 2 H2O + 2 ferricytochrome b5 (EC 1.14.19.25)
   no enzyme is linked to this step in the database
   follows step 5
12. 1-linoleoyl-2-α-linolenoyl-phosphatidylcholine + dioxygen + 2 ferrocytochrome b5 + 2 H+ => 1-α-linolenoyl-2-α-linolenoyl-phosphatidylcholine + 2 H2O + 2 ferricytochrome b5 (EC 1.14.19.25)
   no enzyme is linked to this step in the database
   follows step 9
13. 1-oleoyl-2-palmitoyl-phosphatidylglycerol + dioxygen + 2 reduced ferredoxin [iron-sulfur] cluster + 2 H+ => 1-linoleoyl-2-palmitoyl-phosphatidylglycerol + 2 H2O + 2 oxidized ferredoxin [iron-sulfur] cluster (EC 1.14.19.23)
   enzyme: 1-18:1-2-16:0-phosphatidylglycerol desaturase, encoded by LSAT_1_V5_GN_5_6180, LSAT_1_V5_GN_5_6120, LSAT_1_V5_GN_5_5140
14. 1-linoleoyl-2-palmitoyl-phosphatidylglycerol + dioxygen + 2 reduced ferredoxin [iron-sulfur] cluster + 2 H+ => 1-α-linolenoyl-2-palmitoyl-phosphatidylglycerol + 2 H2O + 2 oxidized ferredoxin [iron-sulfur] cluster (EC 1.14.19.35)
   enzyme: 1-18:2-2-16:0-phosphatidylglycerol desaturase, encoded by LSAT_1_V5_GN_5_6180, LSAT_1_V5_GN_5_6120, LSAT_1_V5_GN_5_5140
15. 1-α-linolenoyl-2-palmitoyl-phosphatidylglycerol + dioxygen + 2 reduced ferredoxin [iron-sulfur] cluster + 2 H+ => 1-α-linolenoyl-2-(3E)-hexadecenoyl-phosphatidylglycerol + 2 H2O + 2 oxidized ferredoxin [iron-sulfur] cluster (EC 1.14.19.43)
   enzyme: 1-18:3-2-16:0-phosphatidylglycerol desaturase, encoded by LSAT_1_V5_GN_5_6180, LSAT_1_V5_GN_5_6120, LSAT_1_V5_GN_5_5140
16. 1-oleoyl-2-palmitoyl-phosphatidylglycerol + dioxygen + 2 reduced ferredoxin [iron-sulfur] cluster + 2 H+ => 1-oleoyl-2-(3E)-hexadecenoyl-phosphatidylglycerol + 2 H2O + 2 oxidized ferredoxin [iron-sulfur] cluster (EC 1.14.19.43)
   enzyme: 1-18:1-2-16:0-phosphatidylglycerol desaturase, encoded by LSAT_1_V5_GN_5_6180, LSAT_1_V5_GN_5_6120, LSAT_1_V5_GN_5_5140
17. 1-oleoyl-2-(3E)-hexadecenoyl-phosphatidylglycerol + dioxygen + 2 reduced ferredoxin [iron-sulfur] cluster + 2 H+ => 1-linoleoyl-2-(3E)-hexadecenoyl-phosphatidylglycerol + 2 H2O + 2 oxidized ferredoxin [iron-sulfur] cluster (EC 1.14.19.23)
   no enzyme is linked to this step in the database
18. 1-linoleoyl-2-palmitoyl-phosphatidylglycerol + dioxygen + 2 reduced ferredoxin [iron-sulfur] cluster + 2 H+ => 1-linoleoyl-2-(3E)-hexadecenoyl-phosphatidylglycerol + 2 H2O + 2 oxidized ferredoxin [iron-sulfur] cluster (EC 1.14.19.43)
   enzyme: 1-18:2-2-16:0-phosphatidylglycerol desaturase, encoded by LSAT_1_V5_GN_5_6180, LSAT_1_V5_GN_5_6120, LSAT_1_V5_GN_5_5140
   follows step 13
19. 1-linoleoyl-2-(3E)-hexadecenoyl-phosphatidylglycerol + dioxygen + 2 reduced ferredoxin [iron-sulfur] cluster + 2 H+ => 1-α-linolenoyl-2-(3E)-hexadecenoyl-phosphatidylglycerol + 2 H2O + 2 oxidized ferredoxin [iron-sulfur] cluster (EC 1.14.19.35)
   no enzyme is linked to this step in the database
   follows step 17
20. 1-palmitoyl-2-oleoyl-phosphatidylcholine + dioxygen + 2 ferrocytochrome b5 + 2 H+ => 1-palmitoyl-2-linoleoyl-phosphatidylcholine + 2 H2O + 2 ferricytochrome b5 (EC 1.14.19.22)
   no enzyme is linked to this step in the database
21. 1-palmitoyl-2-linoleoyl-phosphatidylcholine + dioxygen + 2 ferrocytochrome b5 + 2 H+ => 1-palmitoyl-2-α-linolenoyl-phosphatidylcholine + 2 H2O + 2 ferricytochrome b5 (EC 1.14.19.25)
   no enzyme is linked to this step in the database

Genes (3): LSAT_1_V5_GN_5_6180, LSAT_1_V5_GN_5_6120, LSAT_1_V5_GN_5_5140

This is the pathway phospholipid desaturation

Identifier: PWY-762
Synonyms: fatty acid desaturation; polyunsaturated phospholipid biosynthesis
Pathway class: Phospholipid Biosynthesis
Evidence in the reference record: experimental
References: PMID 10677432

Summary (from the reference record of this pathway):
Fatty acids constitute a major component of plant membranes in the form of glycerolipids, mainly phosphoglycerolipids and glycosylglycerolipids. The majority of them have C16 or C18 carbon chains and are attached to the sn-1 and sn-2 positions of the glycerol backbone. In Arabidopsis, the major fatty acids are C16:0, C16:1, C16:2, C16:3, C18:1, C18:2, and C18:3. Unsaturated fatty acids are significant to membrane functions such as photosynthesis and cold tolerance. C16:3 and C18:3 together make up more than 90% of the fatty acid content of monogalactosyldiacylglycerol (MGDG), a major glycosylglycerolipid of leaf chloroplast membranes. C18:1 is desaturated from C18:0 in the form of stearoyl-ACP (oleate biosynthesis I (plants)) and is subsequently incorporated into glycerolipids. The rest of the unsaturated fatty acids, C16:1, C16:2, C16:3, C18:2 and C18:3, on the other hand, are desaturated from C16:0 or C18:1 after C16:0 and C18:1 are incorporated into glycerolipids. These latter desaturation processes are catalyzed by membrane-bound fatty acid desaturases, and occur in chloroplasts and ER. Fatty acid desaturation is best studied in Arabidopsis using desaturase mutants. The desaturation of phosphatidylglycerol occurs in the chloroplast, and the desaturation of phosphatidylcholine occurs in the ER. Note that desaturation occurs on both sn-1 and sn-2 acyl chains, and that the order of the desaturation steps on one chain versus the other is not known. Here, all the possible steps are presented.
